L-valine biosynthesis in Tsukamurella tyrosinosolvens

Class: Amino-acid biosynthesis. Proteins placed by automatic annotation (unreviewed entries).

Sub-pathway: L-valine from pyruvate
Step 1 of 4: acetolactate synthase (EC 2.2.1.6). Genes: SAMN04489793_1687 (A0A1H4Q9P7), SAMN04489793_2554 (A0A1H4TDH1), SAMN04489793_4084 (A0A1H4Y9G5), SAMN04489793_4122 (A0A1H4YAS7), SAMN04489793_4121 (A0A1H4YDI8)
  2 pyruvate + H(+) = (2S)-2-acetolactate + CO2 [RHEA:25249]
Step 2 of 4: ketol-acid reductoisomerase (NADP(+)) (EC 1.1.1.86); ketol-acid reductoisomerase [NAD(P)(+)] (EC 1.1.1.383). Genes: ilvC (SAMN04489793_4120, A0A1H4YCS0)
  (2R)-2,3-dihydroxy-3-methylbutanoate + NADP(+) = (2S)-2-acetolactate + NADPH + H(+) [RHEA:22068]
  (2R,3R)-2,3-dihydroxy-3-methylpentanoate + NADP(+) = (S)-2-ethyl-2-hydroxy-3-oxobutanoate + NADPH + H(+) [RHEA:13493]
Step 3 of 4: dihydroxy-acid dehydratase (EC 4.2.1.9). Genes: ilvD (SAMN04489793_4124, A0A1H4YBH2)
  (2R,3R)-2,3-dihydroxy-3-methylpentanoate = (S)-3-methyl-2-oxopentanoate + H2O [RHEA:27694]
  (2R)-2,3-dihydroxy-3-methylbutanoate = 3-methyl-2-oxobutanoate + H2O [RHEA:24809]
Step 4 of 4: branched-chain-amino-acid transaminase (EC 2.6.1.42). Genes: SAMN04489793_3873 (A0A1H4XP28)
  L-valine + 2-oxoglutarate = 3-methyl-2-oxobutanoate + L-glutamate [RHEA:24813]
  L-isoleucine + 2-oxoglutarate = (S)-3-methyl-2-oxopentanoate + L-glutamate [RHEA:24801]
  L-leucine + 2-oxoglutarate = 4-methyl-2-oxopentanoate + L-glutamate [RHEA:18321]
